S-adenosyl-L-methionine biosynthesis in Garicola koreensis

Class: Amino-acid biosynthesis. Proteins placed by automatic annotation (unreviewed entries).

Sub-pathway: S-adenosyl-L-methionine from L-methionine
Step 1 of 1: methionine adenosyltransferase (EC 2.5.1.6). Genes: metK (FHX47_000712, A0A7W5TUK5)
  L-methionine + ATP + H2O = S-adenosyl-L-methionine + phosphate + diphosphate [RHEA:21080]
